Murein Recycling in Kutzneria albida DSM 43870
Subsystem of EMBL GEMs Kutzneria albida DSM 43870, a genome-scale metabolic model of Kutzneria albida DSM 43870. It holds 23 reactions and 12 genes.
The model file names no subsystems; reactions are grouped by the subsystem or pathway that their identifiers have in BiGG, VMH, KEGG or MetaCyc, so a group may be only a fragment of its pathway.

1. D-alanine-D-alanine dipeptidase (ALAALAD), EC 3.4.13.22
   D-Alanyl-D-alanine + H2O → 2 D-Alanine  (cytosol)
   Genes: WP_063750690.1 or WP_081789649.1

2. Murein D,D-endopeptidase (murein5px4p) (periplasm) (MDDEP3pp)
   H2O + Two disacharide linked murein units, pentapeptide crosslinked tetrapeptide (A2pm->D-ala) (middle of chain) → Two linked disacharide pentapeptide and tetrapeptide murein units (uncrosslinked, middle of chain)  (periplasm)
   Genes: WP_025360212.1

3. Murein D,D-endopeptidase (murein4px4px4p) (periplasm) (MDDEP4pp)
   H2O + Three disacharide linked murein units (tetrapeptide crosslinked tetrapeptide (A2pm->D-ala) & tetrapeptide corsslinked tetrapeptide (A2pm->D-ala)) (middle of chain) → Three disacharide linked murein units (tetrapeptide crosslinked tetrapeptide (A2pm->D-ala), one uncrosslinked tetrapaptide) (middle of chain)  (periplasm)
   Genes: WP_025360212.1

4. Murein lytic transglycosylase (murein4px4p4p) (periplasm) (MLTGY4pp)
   Three disacharide linked murein units (tetrapeptide crosslinked tetrapeptide (A2pm->D-ala), one uncrosslinked tetrapaptide) (middle of chain) → N-Acetyl-D-glucosamine(anhydrous)N-Acetylmuramyl-tetrapeptide + Two disacharide linked murein units, tetrapeptide corsslinked tetrapeptide (A2pm->D-ala) (middle of chain)  (periplasm)

5. GlcNAc-anhMurNAc tetrapeptide transport in via proton symport (periplasm) (AGM4Pt2pp)
   N-Acetyl-D-glucosamine(anhydrous)N-Acetylmuramyl-tetrapeptide [periplasm] + H+ [periplasm] → N-Acetyl-D-glucosamine(anhydrous)N-Acetylmuramyl-tetrapeptide [cytosol] + H+ [cytosol]

6. N-Acetyl-D-glucosamine(anhydrous)N-Acetylmuramyl-tetrapeptide amidase (AGM4PA)
   N-Acetyl-D-glucosamine(anhydrous)N-Acetylmuramyl-tetrapeptide + H2O → L-alanine-D-glutamate-meso-2,6-diaminoheptanedioate-D-alanine + N-Acetyl-D-glucosamine(anhydrous)N-Acetylmuramic acid  (cytosol)
   Genes: WP_081789257.1

7. Tetrapeptide L,D-carboxypeptidase (4PCP)
   L-alanine-D-glutamate-meso-2,6-diaminoheptanedioate-D-alanine + H2O → L-alanine-D-glutamate-meso-2,6-diaminoheptanedioate + D-Alanine  (cytosol)
   Genes: WP_025357815.1

8. UDP-N-acetylmuramate:L-alanyl-gamma-D-glutamyl-meso-diaminopimelate ligase (UM3PL)
   L-alanine-D-glutamate-meso-2,6-diaminoheptanedioate + ATP + UDP-N-acetylmuramate → ADP + H+ + Phosphate + UDP-N-acetylmuramoyl-L-alanyl-D-gamma-glutamyl-meso-2,6-diaminopimelate  (cytosol)

9. N-Acetyl-D-glucosamine(anhydrous)N-Acetylmuramyl beta -1,4-N-acetylglucosaminidase (AGMH)
   N-Acetyl-D-glucosamine(anhydrous)N-Acetylmuramic acid + H2O → N-Acetyl-D-glucosamine + 1,6-anhydrous-N-Acetylmuramate  (cytosol)
   Genes: WP_081789321.1

10. N-acetylglucosamine kinase (ACGAMK), EC 2.7.1.59
   N-Acetyl-D-glucosamine + ATP → N-Acetyl-D-glucosamine 6-phosphate + ADP + H+  (cytosol)

11. 1,6-anhydrous-N-Acetylmuramate kinase (ANHMK)
   1,6-anhydrous-N-Acetylmuramate + ATP + H2O → N-acetylmuramate 6-phosphate + ADP + H+  (cytosol)
   Genes: WP_042223016.1

12. N-Acetyl-D-glucosamine(anhydrous)N-Acetylmuramyl-tetrapeptide L,D-carboxypeptidase (AGM4PCP)
   N-Acetyl-D-glucosamine(anhydrous)N-Acetylmuramyl-tetrapeptide + H2O → D-Alanine + N-Acetyl-D-glucosamine(anhydrous)N-Acetylmuramyl-tripeptide  (cytosol)
   Genes: WP_025357815.1

13. N-Acetyl-D-glucosamine(anhydrous)N-Acetylmuramyl-tripeptide amidase (AGM3PA)
   N-Acetyl-D-glucosamine(anhydrous)N-Acetylmuramyl-tripeptide + H2O → L-alanine-D-glutamate-meso-2,6-diaminoheptanedioate + N-Acetyl-D-glucosamine(anhydrous)N-Acetylmuramic acid  (cytosol)
   Genes: WP_081789257.1

14. N-Acetyl-D-glucosamine(anhydrous)N-Acetylmuramyl-tripeptide beta -1,4-N-acetylglucosaminidase (AGM3PH)
   N-Acetyl-D-glucosamine(anhydrous)N-Acetylmuramyl-tripeptide + H2O → N-Acetyl-D-glucosamine + 1,6-anhydrous-N-Acetylmuramyl-tripeptide  (cytosol)
   Genes: WP_081789321.1

15. Anhydrous-N-Acetylmuramyl-tripeptide amidase (AM3PA)
   1,6-anhydrous-N-Acetylmuramyl-tripeptide + H2O → L-alanine-D-glutamate-meso-2,6-diaminoheptanedioate + 1,6-anhydrous-N-Acetylmuramate  (cytosol)
   Genes: WP_081789257.1

16. N-Acetyl-D-glucosamine(anhydrous)N-Acetylmuramyl-tetrapeptide beta -1,4-N-acetylglucosaminidase (AGM4PH)
   N-Acetyl-D-glucosamine(anhydrous)N-Acetylmuramyl-tetrapeptide + H2O → N-Acetyl-D-glucosamine + 1,6-anhydrous-N-Acetylmuramyl-tetrapeptide  (cytosol)
   Genes: WP_081789321.1

17. Anhydrous-N-Acetylmuramyl-tetrapeptide amidase (AM4PA)
   1,6-anhydrous-N-Acetylmuramyl-tetrapeptide + H2O → L-alanine-D-glutamate-meso-2,6-diaminoheptanedioate-D-alanine + 1,6-anhydrous-N-Acetylmuramate  (cytosol)
   Genes: WP_081789257.1

18. Anhydrous-N-Acetylmuramyl-tetrapeptide L,D-carboxypeptidase (AM4PCP)
   1,6-anhydrous-N-Acetylmuramyl-tetrapeptide + H2O → D-Alanine + 1,6-anhydrous-N-Acetylmuramyl-tripeptide  (cytosol)
   Genes: WP_025357815.1

19. Murein D,D-endopeptidase (murein4px4p) (periplasm) (MDDEP1pp)
   H2O + Two disacharide linked murein units, tetrapeptide corsslinked tetrapeptide (A2pm->D-ala) (middle of chain) → Two linked disacharide tetrapeptide murein units (uncrosslinked, middle of chain)  (periplasm)
   Genes: WP_025360212.1

20. Murein lytic transglycosylase (murein4p4p) (periplasm) (MLTGY1pp)
   Two linked disacharide tetrapeptide murein units (uncrosslinked, middle of chain) → 2 N-Acetyl-D-glucosamine(anhydrous)N-Acetylmuramyl-tetrapeptide  (periplasm)

21. Murein L,D-endopeptidase (murein5px3p) (periplasm) (MLDEP2pp)
   H2O + Two disacharide linked murein units, pentapeptide corsslinked tripeptide (A2pm->A2pm) (middle of chain) → Two linked disacharide pentapeptide and tripeptide murein units (uncrosslinked, middle of chain)  (periplasm)
   Genes: WP_025354648.1 or WP_025354649.1 or WP_025361275.1 or WP_030108396.1 or WP_030108454.1

22. Murein lytic transglycosylase (murein4p3p) (periplasm) (MLTGY2pp)
   Two linked disacharide tetrapeptide and tripeptide murein units (uncrosslinked, middle of chain) → N-Acetyl-D-glucosamine(anhydrous)N-Acetylmuramyl-tripeptide + N-Acetyl-D-glucosamine(anhydrous)N-Acetylmuramyl-tetrapeptide  (periplasm)

23. GlcNAc-anhMurNAc tripeptide transport in via proton symport (periplasm) (AGM3Pt2pp)
   N-Acetyl-D-glucosamine(anhydrous)N-Acetylmuramyl-tripeptide [periplasm] + H+ [periplasm] → N-Acetyl-D-glucosamine(anhydrous)N-Acetylmuramyl-tripeptide [cytosol] + H+ [cytosol]